MapMan bin: RNA biosynthesis > RNA polymerase II-dependent transcription > transcription initiation > TFIIh basal transcription factor complex > core module > component TFB4
Species: Cardamine hirsuta
Database: MapMan bin assignment (PLAZA 5.0)
Identifier: 15.3.3.5.1.6
Parent bin: RNA biosynthesis > RNA polymerase II-dependent transcription > transcription initiation > TFIIh basal transcription factor complex > core module

Genes assigned to this bin (2):
- CARHR018930
- CARHR138110
